chlorophyll a degradation II

Organism: Lactuca sativa
Source: LettuceCyc enzyme list, placed on PMN pathways by enzyme name (computationally predicted pathway/genome database)

Reactions in order:
1. chlorophyll a + 3 H+ => pheophytin a + Mg2+ (EC 4.99.1.10; RXN-8378)
   enzyme: magnesium dechelatase, encoded by LSAT_1_V5_GN_6_97181, LSAT_1_V5_GN_3_4460
2. pheophytin a + H2O => pheophorbide a + phytol + 2 H+ (EC 3.1.1.14; RXN-8357)
   enzyme: pheophytinase a, encoded by LSAT_1_V5_GN_1_67460, LSAT_1_V5_GN_1_100221, LSAT_1_V5_GN_8_9321, LSAT_1_V5_GN_4_131361, LSAT_1_V5_GN_4_152681
   enzyme: Chlorophyllase, encoded by LSAT_1_V5_GN_8_66180, LSAT_1_V5_GN_8_66120
3. pheophorbide a + dioxygen + 2 reduced ferredoxin [iron-sulfur] cluster + 2 H+ => epoxypheophorbide a + H2O + 2 oxidized ferredoxin [iron-sulfur] cluster (RXN-17252)
   enzyme: pheophorbide a oxygenase, encoded by LSAT_1_V5_GN_2_52580, LSAT_1_V5_GN_1_64861, LSAT_1_V5_GN_3_22540, LSAT_1_V5_GN_1_64901
4. epoxypheophorbide a + H2O => red chlorophyll catabolite (RXN-17253; spontaneous)
5. red chlorophyll catabolite + 2 reduced ferredoxin [iron-sulfur] cluster + 2 H+ => primary fluorescent chlorophyll catabolite + 2 oxidized ferredoxin [iron-sulfur] cluster (EC 1.3.7.12; RXN-7741)
   enzyme: red chlorophyll catabolite reductase, encoded by LSAT_1_V5_GN_2_84140

Genes (14): LSAT_1_V5_GN_6_97181, LSAT_1_V5_GN_3_4460, LSAT_1_V5_GN_1_67460, LSAT_1_V5_GN_1_100221, LSAT_1_V5_GN_8_9321, LSAT_1_V5_GN_4_131361, LSAT_1_V5_GN_8_66180, LSAT_1_V5_GN_8_66120, LSAT_1_V5_GN_4_152681, LSAT_1_V5_GN_2_52580, LSAT_1_V5_GN_1_64861, LSAT_1_V5_GN_3_22540, LSAT_1_V5_GN_1_64901, LSAT_1_V5_GN_2_84140

Identifier: PWY-6927
Pathway class: Chlorophyll a Degradation
Linked pathways: chlorophyll a -> chlorophyll cycle
Evidence in the reference record: computational

Summary (from the reference record of this pathway):
General Background Chlorophyll degradation, corresponding to the loss of green color, is an integral part of leaf senescence and fruit ripening [PMID 16113212, 15012204, 10767575, 12675736]. Chlorophyll degradation may follow one of two routes, likely depending on the physiogical context in which it occurs. This pathway, chlorophyll a degradation II, begins in the chloroplast and may be the primary route for chlorophyll degradation in senescing leaves in Arabidopsis thaliana col and other species, such as broccoli (Brassica oleracea) [PMID 19304936, 20727617]. Meanwhile, the chlorophyll a degradation I pathway may be cytosolic and may operate during fruit senescence and in response to pathogens and wounding [PMID 15598807, 18633118]. Both of these pathways appear to lead to the production of a colourless, blue-fluorescing intermediate (primary fluorescent chlorophyll catabolite or pFCC) via the formation of a red chlorophyll catabolite (RCC). Following export of pFCC from the chloroplast, the final steps of chlorophyll catabolism are species-specific and involve a diversity of modifications of pFCC before the catabolites are finally stored in the vacuole in the form of a nonfluorescent chlorophyll catabolite, or NCCs [PMID 15012204, 16448336]. NCCs share a common tetrapyrrolic skeleton with an oxygenolytically opened porphyrin macrocycle, with peripheral, species-specific modification at several side chains within different NCCs. The final conversion of modified FCCs to NCCs is a non-enzymatic reaction catalyzed by the acidic vacuolar pH. About This Pathway In this route of chlorophyll degradation, the magnesium is removed from chlorophyll a prior to the dephytylation step. The first enzyme in this pathway has not been discovered to date, but the pheophyinase (PPH) enzyme catalyzing the second reaction in Arabidopsis thaliana col has been identified and characterized [PMID 19304936]. Evidence for this alternative route was collected after it was observed that the two chlorophyllases that catalyze the first step of the chlorophyll a degradation I variant pathway are not required for chlorophyll breakdown during leaf senescence in Arabidopsis thaliana col [PMID 17996203]. It was also noted that PPH transcript levels are upregulated in senescing Arabidopsis leaves [PMID 19304936]. The next two steps, which are shared by both variant pathways, are decisive in the loss of green colour. The ring-opening of, and production of the first identifiable colourless product pFCC from pheophorbide a requires two proteins from gerontoplasts membranes and stroma. Opening of the ring through oxygenolysis of pheophorbide a is catalyzed by the membrane-localized, nonheme iron-containing monooxygenase, pheophorbide a oxygenase (PaO) which yields red bilin RCC. This compound is channeled to RCCR which further reduces it to form pFCC. Both enzymes use reduced ferredoxin as immediate electron donor [PMID 15012204].
